Vesicle trafficking > endocytic trafficking > ESCRT-mediated sorting > VPS4-VTA1 ESCRT-disassembly complex
Triticum dicoccoides, MapMan bin assignment (PLAZA 5.0)

Identifier: 22.4.1.4
Parent bin: Vesicle trafficking > endocytic trafficking > ESCRT-mediated sorting
Child terms with annotated genes: Vesicle trafficking > endocytic trafficking > ESCRT-mediated sorting > VPS4-VTA1 ESCRT-disassembly complex > ATPase component VPS4/SKD1 (4); Vesicle trafficking > endocytic trafficking > ESCRT-mediated sorting > VPS4-VTA1 ESCRT-disassembly complex > regulatory component VTA1 (2)

Vesicle trafficking > endocytic trafficking > ESCRT-mediated sorting > VPS4-VTA1 ESCRT-disassembly complex > ATPase component VPS4/SKD1 (4):
LOC119325245, TRIDC6AG017970, LOC119274602, LOC119266854

Vesicle trafficking > endocytic trafficking > ESCRT-mediated sorting > VPS4-VTA1 ESCRT-disassembly complex > regulatory component VTA1 (2):
TRIDC7AG028470, LOC119335800
